# Solute transport > carrier-mediated transport > MFS superfamily > DHA-1 family > metal chelator transporter (ZIF/TOM)

Organism: Populus trichocarpa
Source: MapMan bin assignment (PLAZA 5.0)

Genes assigned to this bin (3):
- LOC7455882 (protein ZINC INDUCED FACILITATOR-LIKE 1)
- LOC7479627 (protein ZINC INDUCED FACILITATOR 1)
- LOC7486851 (protein ZINC INDUCED FACILITATOR-LIKE 1)

Identifier: 24.2.2.2.1
Parent bin: Solute transport > carrier-mediated transport > MFS superfamily > DHA-1 family
